# Tryptophan metabolism - Sphingobacterium faecium
KEGG pathway sfae00380
Organism: Sphingobacterium faecium (Prokaryotes > Bacteria > Bacteroidota > Sphingobacterium)
The steps and any description are KEGG's general ones. This genome's genes are matched to them by orthology.
Class: Metabolism > Amino acid metabolism

Reactions:
3-Hydroxyanthranilate => Cinnavalininate. 2 3-Hydroxyanthranilate + 4 Oxygen <=> Cinnavalininate + 2 Superoxide + 2 Hydrogen peroxide + 2 H+ (R02670, EC 1.11.1.21, 1.11.1.6). Catalysed by catalase: MUK51_06205, MUK51_08505, MUK51_21045; catalase-peroxidase: katG (MUK51_03295).
Indole-3-acetaldehyde => Indole-3-acetate. Indole-3-acetaldehyde + NAD+ + H2O <=> Indole-3-acetate + NADH + H+ (R02678, EC 1.2.1.3). Catalysed by aldehyde dehydrogenase (NAD+): MUK51_04855.
2-Oxoadipate => Glutaryl-CoA. 2-Oxoadipate + CoA + NAD+ <=> Glutaryl-CoA + CO2 + NADH + H+ (R01933, EC 1.2.1.-). Catalysed by dihydrolipoyl dehydrogenase: lpdA (MUK51_15220), lpdA (MUK51_15235); 2-oxoglutarate dehydrogenase E2 component (dihydrolipoamide succinyltransferase): odhB (MUK51_13015), MUK51_14485.
Glutaryl-CoA => Crotonoyl-CoA. Glutaryl-CoA + Electron-transferring flavoprotein <=> Crotonoyl-CoA + Reduced electron-transferring flavoprotein + CO2 (R02488, EC 1.3.8.6). Catalysed by glutaryl-CoA dehydrogenase: MUK51_01450, MUK51_16100.
Acetoacetyl-CoA => Acetyl-CoA. 2 Acetyl-CoA <=> CoA + Acetoacetyl-CoA (R00238, EC 2.3.1.9). Catalysed by acetyl-CoA C-acetyltransferase: MUK51_12395.
5-Hydroxyindoleacetaldehyde => 5-Hydroxyindoleacetate. 5-Hydroxyindoleacetaldehyde + NAD+ + H2O <=> 5-Hydroxyindoleacetate + H+ + NADH (R04903, EC 1.2.1.3). Catalysed by aldehyde dehydrogenase (NAD+): MUK51_04855.
